One subsystem of EMBL GEMs Chishuiella changwenlii DSM 27989, a genome-scale metabolic model of Chishuiella changwenlii DSM 27989: 10 reactions and 8 genes.
The model file names no subsystems; reactions are grouped by the subsystem or pathway that their identifiers have in BiGG, VMH, KEGG or MetaCyc, so a group may be only a fragment of its pathway.

1. Alkaline phosphatase  Dihydroneopterin, EC 3.1.3.1
   2-Amino-4-hydroxy-6-(erythro-1,2,3-trihydroxypropyl)dihydropteridine triphosphate + 3 H2O → Dihydroneopterin + 2 H+ + 3 Phosphate  (cytosol)
   Genes: WP_072931503.1

2. Dihydrofolate reductase
   7,8-Dihydrofolate + NADP+ ⇌ NADPH + Folate  (cytosol)
   Genes: WP_072928698.1

3. Glycolaldehyde dehydrogenase, EC 1.2.1.21
   Glycolaldehyde + H2O + NAD+ → Glycolate + 2 H+ + NADH  (cytosol)

4. 2-amino-4-hydroxy-6-hydroxymethyldihydropteridine diphosphokinase
   ATP + 2 Amino 4 hydroxy 6 hydroxymethyl 7 8 dihydropteridine → AMP + H+ + 2 Amino 4 hydroxy 6 hydroxymethyl 7 8 dihydropteridine diphosphate  (cytosol)
   Genes: WP_072933962.1

5. Dihydropteroate synthase, EC 2.5.1.15
   4-Aminobenzoate + 2 Amino 4 hydroxy 6 hydroxymethyl 7 8 dihydropteridine diphosphate → Dihydropteroate + Diphosphate  (cytosol)
   Genes: WP_072930855.1

6. Methylenetetrahydrofolate dehydrogenase (NADP), EC 1.5.1.5
   5,10-Methylenetetrahydrofolate + NADP+ ⇌ 5,10-Methenyltetrahydrofolate + NADPH  (cytosol)
   Genes: WP_072932182.1

7. Methenyltetrahydrofolate cyclohydrolase, EC 3.5.4.9
   H2O + 5,10-Methenyltetrahydrofolate ⇌ 10-Formyltetrahydrofolate + H+  (cytosol)
   Genes: WP_072932182.1

8. Tetrahydrofolate aminomethyltransferase, EC 2.1.2.10
   H2O + 5,10-Methenyltetrahydrofolate → 5-Formyltetrahydrofolate + H+  (cytosol)
   Genes: WP_072929160.1

9. Aminomethyltransferase, EC 2.1.2.10
   5-Formyltetrahydrofolate + H+ → H2O + 5,10-Methenyltetrahydrofolate  (cytosol)
   Genes: WP_072930483.1

10. 5 10 methylenetetrahydrofolatereductase  NADPH, EC 1.5.1.20
   2 H+ + 5,10-Methylenetetrahydrofolate + NADPH → 5-Methyltetrahydrofolate + NADP+  (cytosol)
   Genes: WP_072931899.1

Genes: WP_072931503.1, WP_072928698.1, WP_072930855.1, WP_072930483.1, WP_072933962.1, WP_072932182.1, WP_072931899.1, WP_072929160.1

Subsystem: Folate Metabolism